L-leucine biosynthesis in Paraburkholderia bannensis

Class: Amino-acid biosynthesis. Proteins placed by automatic annotation (unreviewed entries).

Sub-pathway: L-leucine from 3-methyl-2-oxobutanoate
Step 1 of 4: 2-isopropylmalate synthase (EC 2.3.3.13). Genes: leuA (F4827_001094, A0A7W9TTM8), leuA (F4827_003597, A0A7W9TYH2)
  3-methyl-2-oxobutanoate + acetyl-CoA + H2O = (2S)-2-isopropylmalate + CoA + H(+) [RHEA:21524]
Step 2 of 4: 3-isopropylmalate dehydratase (EC 4.2.1.33). Genes: leuC (F4827_001841, A0A7W9TV40), leuD (F4827_001840, A0A7W9TV91), leuD (F4827_006738, A0A7W9WWF7), F4827_006737 (A0A7W9WX53)
  (2R,3S)-3-isopropylmalate = (2S)-2-isopropylmalate [RHEA:32287]
Step 3 of 4: 3-isopropylmalate dehydrogenase (EC 1.1.1.85). Genes: leuB (F4827_001839, A0A7W9TWG7)
  (2R,3S)-3-isopropylmalate + NAD(+) = 4-methyl-2-oxopentanoate + CO2 + NADH [RHEA:32271]
Step 4 of 4: branched-chain-amino-acid transaminase (EC 2.6.1.42). Genes: ilvE (F4827_000496, A0A7W9WQZ5)
  L-valine + 2-oxoglutarate = 3-methyl-2-oxobutanoate + L-glutamate [RHEA:24813]
  L-leucine + 2-oxoglutarate = 4-methyl-2-oxopentanoate + L-glutamate [RHEA:18321]
  L-isoleucine + 2-oxoglutarate = (S)-3-methyl-2-oxopentanoate + L-glutamate [RHEA:24801]
